A KEGG organism pathway
Organism: Dyadobacter endophyticus (Prokaryotes > Bacteria > Bacteroidota > Dyadobacter)
Genes are placed on KEGG's reference pathway by orthology. The organism may not use every step.
Only part of this genome's gene assignments is listed here.

Genes
- ligA (ACN9ML_28720): DNA ligase (NAD+) [K01972; EC 6.5.1.2]
- polA (ACN9ML_06645): DNA polymerase I [K02335; EC 2.7.7.7]
- uvrB (ACN9ML_26425): excinuclease ABC subunit B [K03702]

This pathway is Nucleotide excision repair - Dyadobacter endophyticus.
KEGG pathway dend03420
Class: Genetic Information Processing > Replication and repair
